# Inositol phosphate metabolism - Intestinibaculum porci
KEGG pathway ebm00562
Organism: Intestinibaculum porci (Prokaryotes > Bacteria > other Bacillota > Intestinibaculum)
Projected from a reference pathway through KEGG orthologs, so not all of it need apply to this organism.
Only part of this genome's gene assignments is listed here.
Class: Metabolism > Carbohydrate metabolism

Reactions
  Glycerone phosphate => D-Glyceraldehyde 3-phosphate. D-Glyceraldehyde 3-phosphate <=> Glycerone phosphate (R01015, EC 5.3.1.1). Catalysed by triosephosphate isomerase (TIM): tpi (SG0102_06590).
  scyllo-Inositol <=> 2,4,6/3,5-Pentahydroxycyclohexanone. scyllo-Inositol + NADP+ <=> 2,4,6/3,5-Pentahydroxycyclohexanone + NADPH + H+ (R09954, EC 1.1.1.-). Catalysed by scyllo-inositol 2-dehydrogenase (NADP+): SG0102_29630.
